# Meiosis - yeast - Aspergillus chevalieri
KEGG pathway ache04113
Organism: Aspergillus chevalieri (Eukaryotes > Fungi > Ascomycetes > Eurotiomycetes)
Genes are placed on KEGG's reference pathway by orthology. The organism may not use every step.
Only part of this genome's gene assignments is listed here.
Class: Cellular Processes > Cell growth and death

[Interactions and regulation (reference wiring, genes placed by orthology)]
  D-Glucose is linked to GPA2/GPA1 (relation type not given).
  GPA2/GPA1 activates CYR1.
  RAS1/RAS2 activates CYR1.
  The complex of MAD2 + MAD1 inhibits the complex of APC1 group (APC1, CDC27, APC5, CDC16, CDC23, DOC1, PSD1_3, APC11) + CDC20.
  ACHE_50310S [SWE1] inhibits CDC28 by phosphorylation.
  ACHE_60910S [ESP1] inhibits the complex of SMC3 + SMC1 and CDC14.
  CDC14 indirectly activates CDC28.
  ACHE_60910S [ESP1] inhibits the complex of SMC3 + SMC1.
  PKA1/PKA2 inhibits RIM15 by phosphorylation.
  CDC28 activates CDC6 by phosphorylation.
  CDC6 binds ORC1/ORC2/ACHE_60198S [ORC6].
  ORC1/ORC2/ACHE_60198S [ORC6] binds MCM5 group (MCM5, MCM7, MCM2, MCM3, MCM6, ACHE_50462S [MCM4]).
  ACHE_70540A [CDC7] activates MCM5 group by phosphorylation.

[Genes]
  CYR1 (ACHE_80634A): cysteinyl-tRNA synthetase [K01768; EC 4.6.1.1]
  ACHE_80597S: uncharacterized protein [K02178; EC 2.7.11.1]
  MCM5 (ACHE_50999A): minichromosome maintenance protein 5 [K02209; EC 5.6.2.3]
  MCM7 (ACHE_40984A): DNA replication licensing factor MCM7 [K02210; EC 5.6.2.3]
  ACHE_50462S: uncharacterized protein [K02212; EC 5.6.2.3]
  CDC6 (ACHE_40192S): cell division control protein 6 [K02213]
  ACHE_70540A: uncharacterized protein [K02214; EC 2.7.11.1]
  CHK1 (ACHE_10546A): Chk1 protein kinase [K02216; EC 2.7.11.1]
  ACHE_60910S: uncharacterized protein [K02365; EC 3.4.22.49]
  MAD2 (ACHE_20060A): mitotic spindle assembly checkpoint protein MAD2 [K02537]
  MCM2 (ACHE_20124A): MCM DNA helicase complex subunit [K02540; EC 5.6.2.3]
  MCM3 (ACHE_11567A): MCM DNA helicase complex subunit [K02541; EC 5.6.2.3]
  MCM6 (ACHE_41082A): MCM DNA helicase complex subunit mcm6 [K02542; EC 5.6.2.3]
  ORC1 (ACHE_30129S): origin recognition complex subunit 1 [K02603]
  ORC2 (ACHE_21371A): origin recognition complex subunit 2 [K02604]
  ACHE_60198S: uncharacterized protein [K02608]
  ACHE_50310S: uncharacterized protein [K03114; EC 2.7.11.1]
  APC1 (ACHE_70494S): anaphase-promoting complex subunit 1 [K03348]
  CDC27 (ACHE_50392A): anaphase-promoting complex subunit 3 [K03350]
  APC5 (ACHE_70466S): anaphase-promoting complex subunit 5 [K03352]
  CDC16 (ACHE_50988A): anaphase-promoting complex subunit 6 [K03353]
  CDC23 (ACHE_51010S): anaphase-promoting complex subunit 8 [K03355]
  DOC1 (ACHE_30726S): anaphase-promoting complex subunit 10 [K03357]
  PSD1_3 (ACHE_30728S): anaphase-promoting complex subunit 10 [K03357]
  APC11 (ACHE_70643A): anaphase-promoting complex subunit 11 [K03358]
  CDC20 (ACHE_30618A): cell division cycle 20, cofactor of APC complex [K03363]
  PAA1 (ACHE_11003S): serine/threonine-protein phosphatase 2A regulatory subunit A [K03456]
  PKA1 (ACHE_40879S): camp-dependent protein kinase catalytic subunit [K04345; EC 2.7.11.11]
  PKA2 (ACHE_50550S): serine/threonine protein kinase, AGC [K04345; EC 2.7.11.11]
  ACHE_60144A: uncharacterized protein [K04382; EC 3.1.3.16]
  CDC28 (ACHE_80585A): cyclin-dependent kinase catalytic subunit [K04563; EC 2.7.11.22]
  GPA2 (ACHE_30404A): guanine nucleotide-binding protein alpha-2 subunit [K04630]
  GPA1 (ACHE_30426A): guanine nucleotide-binding protein subunit alpha [K04630]
  PP1_1 (ACHE_11679A): serine/threonine-protein phosphatase PP1 [K06269; EC 3.1.3.16]
  PP1_2 (ACHE_31183S): serine/threonine-protein phosphatase PP1 [K06269; EC 3.1.3.16]
  PZH1 (ACHE_70837S): serine/threonine protein phosphatase Pzh1 [K06269; EC 3.1.3.16]
  SMC1 (ACHE_70102A): structural maintenance of chromosome 1 [K06636]
  CDC14 (ACHE_20308S): cell division control protein 14 [K06639; EC 3.1.3.16, 3.1.3.48]
  RAD17 (ACHE_80220S): cell cycle checkpoint protein [K06662]
  SMC3 (ACHE_50482A): structural maintenance of chromosome 3 (chondroitin sulfate proteoglycan 6) [K06669]
  MAD1 (ACHE_30490A): mitotic spindle assembly checkpoint protein MAD1 [K06679]
  TOR1_1 (ACHE_40009A): phosphatidylinositol kinase-protein kinase tor1 [K07203; EC 2.7.11.1]
  TOR1_2 (ACHE_40135A): phosphatidylinositol kinase-related protein kinase Tor1 [K07203; EC 2.7.11.1]
  RAS1 (ACHE_41111A): GTPase KRas [K07827]
  RAS2 (ACHE_50322S): GTPase KRas [K07827]
  HXT1_1 (ACHE_40905S): MFS transporter, SP family, sugar:H+ symporter [K08139]
  HXT1_2 (ACHE_51077A): MFS transporter, SP family, sugar:H+ symporter [K08139]
  ACHE_70911A: MFS transporter, SP family, sugar:H+ symporter [K08139]
  DMC1 (ACHE_70740S): meiotic recombination protein DMC1 [K10872]
  PPP2R5D (ACHE_50993A): serine/threonine-protein phosphatase 2A regulatory subunit B' [K11584]
  SNF1 (ACHE_40511A): protein kinase [K12761; EC 2.7.11.1]
  ACHE_40783S: uncharacterized protein [K12765; EC 2.7.11.1]
  RIM15 (ACHE_31354A): rim15, signal transduction response regulator [K12767; EC 2.7.11.36]
